GMP biosynthesis via salvage pathway in Streptococcus halitosis

Class: Purine metabolism. Proteins placed by automatic annotation (unreviewed entries).

Sub-pathway: GMP from guanine
Step 1 of 1: hypoxanthine phosphoribosyltransferase (EC 2.4.2.8). Genes: hpt (DB729_003585, A0A3R8N1I0)
  GMP + diphosphate = guanine + 5-phospho-alpha-D-ribose 1-diphosphate [RHEA:25424]
  IMP + diphosphate = hypoxanthine + 5-phospho-alpha-D-ribose 1-diphosphate [RHEA:17973]
